A KEGG organism pathway
Organism: Talpa occidentalis (Iberian mole) (Eukaryotes > Animals > Mammals > Eulipotyphla)
The steps and any description are KEGG's general ones. This genome's genes are matched to them by orthology.

Reaction sequence 1
1) beta-D-Glucose 6-phosphate => D-Glucono-1,5-lactone 6-phosphate. beta-D-Glucose 6-phosphate + NADP+ <=> D-Glucono-1,5-lactone 6-phosphate + NADPH + H+ (R02736, EC 1.1.1.363, 1.1.1.49). Catalysed by glucose-6-phosphate 1-dehydrogenase: G6PD (119245782); hexose-6-phosphate dehydrogenase: H6PD (119235632). Alternatively: beta-D-Glucose 6-phosphate + NAD+ <=> D-Glucono-1,5-lactone 6-phosphate + NADH + H+ (R10907, EC 1.1.1.363). Catalysed by glucose-6-phosphate 1-dehydrogenase: G6PD.
2) D-Glucono-1,5-lactone 6-phosphate => 6-Phospho-D-gluconate. D-Glucono-1,5-lactone 6-phosphate + H2O <=> 6-Phospho-D-gluconate (R02035, EC 3.1.1.31). Catalysed by 6-phosphogluconolactonase: PGLS (119241102); hexose-6-phosphate dehydrogenase: H6PD.
3) 6-Phospho-D-gluconate => D-Ribulose 5-phosphate. 6-Phospho-D-gluconate + NADP+ <=> D-Ribulose 5-phosphate + CO2 + NADPH + H+ (R01528, EC 1.1.1.44). Catalysed by 6-phosphogluconate dehydrogenase: PGD (119237289). Alternatively: 6-Phospho-D-gluconate + NAD+ <=> D-Ribulose 5-phosphate + CO2 + NADH + H+ (R10221, EC 1.1.1.343). Catalysed by 6-phosphogluconate dehydrogenase: PGD.
4) D-Ribulose 5-phosphate <=> D-Xylulose 5-phosphate (R01529, EC 5.1.3.1). Catalysed by ribulose-phosphate 3-epimerase: RPE (119256164).
5) From the product of step 3: D-Ribulose 5-phosphate <=> D-Ribose 5-phosphate. D-Ribose 5-phosphate <=> D-Ribulose 5-phosphate (R01056, EC 5.3.1.6). Catalysed by ribose 5-phosphate isomerase A: RPIA (119259154).
6) D-Ribose 5-phosphate + D-Xylulose 5-phosphate <=> Sedoheptulose 7-phosphate + D-Glyceraldehyde 3-phosphate. Sedoheptulose 7-phosphate + D-Glyceraldehyde 3-phosphate <=> D-Ribose 5-phosphate + D-Xylulose 5-phosphate (R01641, EC 2.2.1.1). Catalysed by transketolase: TKTL1 (119245794), TKT (119261373).
7) Sedoheptulose 7-phosphate + D-Glyceraldehyde 3-phosphate <=> D-Erythrose 4-phosphate + D-Fructose 6-phosphate (R08575, EC 2.2.1.2). Catalysed by transaldolase: TALDO1 (119249834).
8) D-Erythrose 4-phosphate + D-Xylulose 5-phosphate <=> D-Fructose 6-phosphate + D-Glyceraldehyde 3-phosphate. D-Fructose 6-phosphate + D-Glyceraldehyde 3-phosphate <=> D-Erythrose 4-phosphate + D-Xylulose 5-phosphate (R01067, EC 2.2.1.1). Catalysed by transketolase: TKTL1, TKT.
9) D-Fructose 6-phosphate <=> alpha-D-Glucose 6-phosphate. alpha-D-Glucose 6-phosphate <=> D-Fructose 6-phosphate (R13199, EC 5.3.1.9). Catalysed by glucose-6-phosphate isomerase: GPI (119249277), 119257451.
10) alpha-D-Glucose 6-phosphate <=> beta-D-Glucose 6-phosphate (R02739, EC 5.3.1.9). Catalysed by glucose-6-phosphate isomerase: GPI, 119257451.

Further reactions
D-Fructose 6-phosphate => D-Fructose 1,6-bisphosphate. ATP + D-Fructose 6-phosphate <=> ADP + D-Fructose 1,6-bisphosphate (R00756, EC 2.7.1.11). Catalysed by 6-phosphofructokinase 1: PFKP (119244646), PFKM (119247590), PFKL (119257153).
D-Fructose 1,6-bisphosphate <=> D-Glyceraldehyde 3-phosphate. D-Fructose 1,6-bisphosphate <=> Glycerone phosphate + D-Glyceraldehyde 3-phosphate (R01068, EC 4.1.2.13). Catalysed by fructose-bisphosphate aldolase, class I: ALDOC (119230658), ALDOB (119232031), ALDOA (119241769).
D-Ribose 5-phosphate <=> 5-Phospho-alpha-D-ribose 1-diphosphate. ATP + D-Ribose 5-phosphate <=> AMP + 5-Phospho-alpha-D-ribose 1-diphosphate (R01049, EC 2.7.6.1). Catalysed by ribose-phosphate pyrophosphokinase: PRPS1 (119245983), PRPS2 (119246343), PRPS1L1 (119247723), 119256170.
D-Fructose 1,6-bisphosphate => D-Fructose 6-phosphate. D-Fructose 1,6-bisphosphate + H2O <=> D-Fructose 6-phosphate + Orthophosphate (R00762, EC 3.1.3.11). Catalysed by fructose-1,6-bisphosphatase I: FBP1 (119230686), FBP2 (119231981).
alpha-D-Glucose 6-phosphate <=> beta-D-Fructose 6-phosphate (R02740, EC 5.3.1.9). Catalysed by glucose-6-phosphate isomerase: GPI, 119257451.
D-Gluconic acid => 6-Phospho-D-gluconate. ATP + D-Gluconic acid <=> ADP + 6-Phospho-D-gluconate (R01737, EC 2.7.1.12). Catalysed by gluconokinase: IDNK (119232218).
D-Glycerate => 2-Phospho-D-glycerate. D-Glycerate + ATP <=> 2-Phospho-D-glycerate + ADP (R08572, EC 2.7.1.165). Catalysed by glycerate 2-kinase: 119256604, 119260123.
D-Glucono-1,5-lactone => D-Gluconic acid. D-Glucono-1,5-lactone + H2O <=> D-Gluconic acid (R01519, EC 3.1.1.17). Catalysed by gluconolactonase: RGN (119246199).
D-Ribose <=> D-Ribose 5-phosphate. ATP + D-Ribose <=> ADP + D-Ribose 5-phosphate (R01051, EC 2.7.1.15). Catalysed by ribokinase: RBKS (119259442).
alpha-D-Ribose 1-phosphate <=> D-Ribose 5-phosphate (R01057, EC 5.4.2.2, 5.4.2.7). Catalysed by phosphoglucomutase: PGM1 (119235324); phosphoglucomutase / phosphopentomutase: PGM2 (119260621).
Sedoheptulose => Sedoheptulose 7-phosphate. ATP + Sedoheptulose <=> ADP + Sedoheptulose 7-phosphate (R01844, EC 2.7.1.14). Catalysed by sedoheptulokinase: SHPK (119230986).
2-Deoxy-D-ribose 1-phosphate <=> 2-Deoxy-D-ribose 5-phosphate (R02749, EC 5.4.2.7). Catalysed by phosphoglucomutase / phosphopentomutase: PGM2.
2-Deoxy-D-ribose 5-phosphate <=> D-Glyceraldehyde 3-phosphate. 2-Deoxy-D-ribose 5-phosphate <=> D-Glyceraldehyde 3-phosphate + Acetaldehyde (R01066, EC 4.1.2.4). Catalysed by deoxyribose-phosphate aldolase: DERA (119247669).
Deoxyribose <=> 2-Deoxy-D-ribose 5-phosphate. 2-Deoxy-D-ribose 5-phosphate + ADP <=> Deoxyribose + ATP (R02750, EC 2.7.1.15). Catalysed by ribokinase: RBKS.

The pathway described above: Pentose phosphate pathway - Talpa occidentalis (Iberian mole)
KEGG pathway tod00030
Class: Metabolism > Carbohydrate metabolism

Modules complete in this genome
Pentose phosphate pathway (Pentose phosphate cycle) (M00004)
PRPP biosynthesis, ribose-5P => PRPP (M00005)
Pentose phosphate pathway, oxidative phase, glucose-6P => ribulose-5P (M00006)
Pentose phosphate pathway, non-oxidative phase, fructose-6P => ribose-5P (M00007)
